# Ubiquinone and other terpenoid-quinone biosynthesis - Aureliella helgolandensis
KEGG pathway ahel00130
Organism: Aureliella helgolandensis (Prokaryotes > Bacteria > Planctomycetota > Aureliella)
Projected from a reference pathway through KEGG orthologs, so not all of it need apply to this organism.
Class: Metabolism > Metabolism of cofactors and vitamins

[Menaquinone biosynthesis, futalosine pathway (module M00930, complete in this genome)]
Step 1: Chorismate => 3-[(1-Carboxyvinyl)oxy]benzoate. Chorismate <=> 3-[(1-Carboxyvinyl)oxy]benzoate + H2O (R10666, EC 4.2.1.151). Catalysed by chorismate dehydratase: mqnA (Q31a_63490).
Step 2: 3-[(1-Carboxyvinyl)oxy]benzoate => 6-Amino-6-deoxyfutalosine. S-Adenosyl-L-methionine + 3-[(1-Carboxyvinyl)oxy]benzoate + H2O <=> 6-Amino-6-deoxyfutalosine + L-Methionine + HCO3- (R10667, EC 2.5.1.120). Catalysed by aminodeoxyfutalosine synthase: mqnE_1 (Q31a_04840).
Step 3: 6-Amino-6-deoxyfutalosine => Futalosine. 6-Amino-6-deoxyfutalosine + H2O <=> Futalosine + Ammonia (R10695, EC 3.5.4.40). Catalysed by aminodeoxyfutalosine deaminase: Q31a_46340.
Step 4: Futalosine => Dehypoxanthine futalosine. Futalosine + H2O <=> Dehypoxanthine futalosine + Hypoxanthine (R08587, EC 3.2.2.26). Catalysed by futalosine hydrolase: pfs (Q31a_62190).
Step 5: Dehypoxanthine futalosine => Cyclic dehypoxanthine futalosine. Dehypoxanthine futalosine + S-Adenosyl-L-methionine <=> Cyclic dehypoxanthine futalosine + 5'-Deoxyadenosine + L-Methionine (R08588, EC 1.21.98.1). Catalysed by cyclic dehypoxanthinyl futalosine synthase: mqnE_2 (Q31a_63500).
Step 6: Cyclic dehypoxanthine futalosine => 1,4-Dihydroxy-6-naphthoate. Cyclic dehypoxanthine futalosine <=> 1,4-Dihydroxy-6-naphthoate + Glycerone (R08589, EC 4.1.99.29). Catalysed by 5,8-dihydroxy-2-naphthoate synthase: mqnD (Q31a_62200).

[Further reactions]
* 4-Hydroxybenzoate + all-trans-Polyprenyl diphosphate => 4-Hydroxy-3-polyprenylbenzoate. all-trans-Polyprenyl diphosphate + 4-Hydroxybenzoate <=> 4-Hydroxy-3-polyprenylbenzoate + Diphosphate (R05000, EC 2.5.1.39). Catalysed by 4-hydroxybenzoate polyprenyltransferase: ubiA (Q31a_04420).
* 2-Methoxy-6-all-trans-polyprenyl-1,4-benzoquinol => 5-Methoxy-2-methyl-3-(all-trans-polyprenyl)benzene-1,4-diol. S-Adenosyl-L-methionine + 2-Methoxy-6-all-trans-polyprenyl-1,4-benzoquinol <=> S-Adenosyl-L-homocysteine + 5-Methoxy-2-methyl-3-(all-trans-polyprenyl)benzene-1,4-diol (R09737, EC 2.1.1.201). Catalysed by demethylmenaquinone methyltransferase / 2-methoxy-6-polyprenyl-1,4-benzoquinol methylase: ubiE_2 (Q31a_08860).
* Demethylmenaquinol => Menaquinol. Demethylmenaquinol + S-Adenosyl-L-methionine <=> Menaquinol + S-Adenosyl-L-homocysteine (R09736, EC 2.1.1.163). Catalysed by demethylmenaquinone methyltransferase / 2-methoxy-6-polyprenyl-1,4-benzoquinol methylase: ubiE_2.
* 4-Hydroxy-3-polyprenylbenzoate => 2-Polyprenylphenol. 2-Polyprenylphenol + CO2 <=> 4-Hydroxy-3-polyprenylbenzoate (R04985, EC 4.1.1.98). Catalysed by 4-hydroxy-3-polyprenylbenzoate decarboxylase: Q31a_15630; flavin prenyltransferase: Q31a_08850.
* Phylloquinone => Phylloquinol. Phylloquinone + NADH + H+ <=> Phylloquinol + NAD+ (R03816, EC 1.6.5.2). Catalysed by NAD(P)H dehydrogenase (quinone): qorB (Q31a_15350).
* Menaquinone => Menaquinol. Menaquinone + H+ + NADH <=> Menaquinol + NAD+ (R02964, EC 1.6.5.2). Catalysed by NAD(P)H dehydrogenase (quinone): qorB.
* 2-Polyprenyl-6-methoxy-1,4-benzoquinone + S-Adenosyl-L-methionine <=> 2-Polyprenyl-3-methyl-6-methoxy-1,4-benzoquinone + S-Adenosyl-L-homocysteine (R08774). Catalysed by demethylmenaquinone methyltransferase / 2-methoxy-6-polyprenyl-1,4-benzoquinol methylase: ubiE_2.

[Modules complete in this genome]
* Menaquinone biosynthesis, futalosine pathway (M00930)
